A KEGG organism pathway
Organism: Perognathus longimembris pacificus (Pacific pocket mouse) (Eukaryotes > Animals > Mammals > Rodents)
Genes are placed on KEGG's reference pathway by orthology. The organism may not use every step.

[Interactions and regulation (reference wiring, genes placed by orthology)]
- Cdx2 induces expression of Cdh17, Reg4 and 125346970 [ABCB1].
- Cdx2 represses expression of Shh.
- Wnt1 group (Wnt1, Wnt2, Wnt2b, Wnt3a, Wnt3, Wnt4, Wnt5b, Wnt5a, Wnt6, Wnt7b, Wnt7a, Wnt8b, Wnt8a, Wnt9a, Wnt9b, Wnt10a, Wnt10b, Wnt11, Wnt16, 125345203 [WNT5], 125345094 [WNT11]) activates the complex of Lrp6/Lrp5 + Fzd1 group (Fzd1, Fzd7, Fzd2, Fzd3, Fzd4, Fzd5, Fzd8, Fzd6, Fzd10, Fzd9).
- Fzd1 group activates Dvl3/Dvl1/Dvl2.
- Dvl3/Dvl1/Dvl2 binds Frat1/Frat2.
- Dvl3/Dvl1/Dvl2 inhibits Gsk3b.
- The complex of Axin1/Axin2 + Apc/Apc2 + Gsk3b inhibits the complex of Csnk1a1/125343119 [CSNK1A]/125357785 [CSNK1A] + Ctnnb1 by phosphorylation.
- Ctnnb1 activates Tcf7 group (Tcf7, Tcf7l1, Tcf7l2, Lef1, 125345434 [TCF7L2], 125345456 [TCF7L2]).
- Tcf7 group induces expression of Myc and Ccnd1.
- Retinoate/9-cis-Retinoic acid activates the complex of Rarb + Rxra/Rxrb/Rxrg (this link is lost in the disease state).
- Tp53 has lost its interaction with Cdkn1a, Gadd45g/Gadd45b/Gadd45a, Bax, Bak1, Ddb2 and Polk.
- Egf activates the complex of Erbb2 + Egfr.
- The complex of Erbb2 + Egfr activates Shc1 group (Shc1, Shc2, Shc3, Shc4) and Pik3cb group (Pik3cb, Pik3ca, Pik3cd, Pik3r2, Pik3r3, Pik3r1).
- Shc1 group activates Grb2.
- Grb2 activates Sos1/Sos2.
- Sos1/Sos2 activates Hras/Kras/Nras.
- Hras/Kras/Nras activates Araf/Braf/Raf1.
- Araf/Braf/Raf1 activates Map2k1/Map2k2 by phosphorylation.
- Map2k1/Map2k2 activates Mapk3/Mapk1 by phosphorylation.
- Pik3cb group activates Phosphatidylinositol-3,4,5-trisphosphate.
- Phosphatidylinositol-3,4,5-trisphosphate activates Akt2 group (Akt2, Akt3, Akt1, 125363440 [AKT]).
- Akt2 group indirectly activates Mtor.
- Akt2 group inhibits Tp53 by phosphorylation.
- Tp53 inhibits Bcl2.
- Mtor activates Rps6kb2/Rps6kb1.
- 125345084 [TERT]/125345087 [TERT] activates DNA.
- Tgfb1/Tgfb2/Tgfb3 activates the complex of Tgfbr1 + Tgfbr2.
- The complex of Tgfbr1 + Tgfbr2 has lost its interaction with Smad2/Smad3.
- Smad2/Smad3 binds Smad4.
- Smad2/Smad3 induces expression of 125360741 [CDKN2B] and Cdkn1a (this link is lost in the disease state).
- Cdkn1b inhibits the complex of Ccne1/Ccne2 + Cdk2 (this link is lost in the disease state).
- The complex of Ccne1/Ccne2 + Cdk2 phosphorylates Rb1.
- Rb1 dissociates from E2f1/E2f2/E2f3.
- Cdh1 binds Ctnna1/Ctnna3/Ctnna2 and Jup.
- Cdh1 binds Ctnnb1 (missing interaction).
- Hgf activates Met.
- Met activates Grb2 and Gab1.
- Gab1 activates Pik3cb group.
- Akt2 group inhibits Gsk3b.
- Fgf1 group (Fgf1, Fgf2, Fgf17, Fgf20, Fgf7, Fgf18, Fgf8, Fgf16, Fgf9, Fgf22, Fgf4, Fgf3, Fgf5, Fgf10, Fgf19, Fgf21, 125353688 [FGF]) activates Fgfr2/125345313 [FGFR2].
- Fgfr2/125345313 [FGFR2] activates Grb2 and Gab1.
- 125345084 [TERT]/125345087 [TERT] activates DNA.
- Tp53 induces expression of Cdkn1a, Gadd45g/Gadd45b/Gadd45a, Bax, Bak1, Ddb2 and Polk (this link is lost in the disease state).

[Genes]
- Wnt2 (125345855): protein Wnt-2 [K00182]
- Wnt2b (125355394): protein Wnt-2b [K00182]
- Wnt3a (125359884): protein Wnt-3a [K00312]
- Wnt3 (125366521): proto-oncogene Wnt-3 [K00312]
- Wnt4 (125354690): protein Wnt-4 [K00408]
- Wnt5b (125342888): LOW QUALITY PROTEIN: protein Wnt-5b [K00444]
- 125345203: LOW QUALITY PROTEIN: protein Wnt-5b-like [K00444]
- Wnt5a (125358571): protein Wnt-5a isoform X1 [K00444]
- Wnt6 (125349902): protein Wnt-6 [K00445]
- Wnt7b (125353585): LOW QUALITY PROTEIN: protein Wnt-7b [K00572]
- Wnt7a (125358150): protein Wnt-7a [K00572]
- Wnt8b (125346158): protein Wnt-8b [K00714]
- Wnt8a (125367604): protein Wnt-8a [K00714]
- Pik3cb (125342393): phosphatidylinositol 4,5-bisphosphate 3-kinase catalytic subunit beta isoform [K00922; EC 2.7.1.153]
- Pik3ca (125351954): phosphatidylinositol 4,5-bisphosphate 3-kinase catalytic subunit alpha isoform [K00922; EC 2.7.1.153]
- Pik3cd (125354550): LOW QUALITY PROTEIN: phosphatidylinositol 4,5-bisphosphate 3-kinase catalytic subunit delta isoform [K00922; EC 2.7.1.153]
- Wnt9a (125359441): protein Wnt-9a [K01064]
- Wnt9b (125366286): protein Wnt-9b [K01064]
- Wnt10a (125349901): protein Wnt-10a [K01357]
- Wnt10b (125354833): protein Wnt-10b [K01357]
- 125345094: protein Wnt-11-like [K01384]
- Wnt11 (125361901): LOW QUALITY PROTEIN: protein Wnt-11 [K01384]
- Wnt16 (125345859): protein Wnt-16 [K01558]
- Apc (125340098): adenomatous polyposis coli protein isoform X1 [K02085]
- Apc2 (125348497): adenomatous polyposis coli protein 2 isoform X1 [K02085]
- Ctnnb1 (125342497): catenin beta-1 [K02105]
- Axin1 (125341178): axin-1 isoform X1 [K02157]
- Bax (125338870): apoptosis regulator BAX [K02159]
- Bcl2 (125363906): apoptosis regulator Bcl-2 isoform X1 [K02161]
- Cdk2 (125363256): cyclin-dependent kinase 2 isoform X1 [K02206; EC 2.7.11.22]
- Fzd2 (125366002): frizzled-2 [K02235]
- Fzd3 (125339272): frizzled-3 [K02329]
- Dvl3 (125352052): segment polarity protein dishevelled homolog DVL-3 [K02353]
- Dvl1 (125354458): segment polarity protein dishevelled homolog DVL-1 isoform X1 [K02353]
- Dvl2 (125365205): LOW QUALITY PROTEIN: segment polarity protein dishevelled homolog DVL-2 [K02353]
- Fzd4 (125361251): frizzled-4 [K02354]
- Fzd5 (125350351): frizzled-5 [K02375]
- Fzd8 (125367210): frizzled-8 [K02375]
- Fzd6 (125360684): frizzled-6 [K02376]
- Fzd1 (125346990): frizzled-1 [K02432]
- Fzd7 (125350393): frizzled-7 [K02432]
- Tcf7 (125342174): transcription factor 7 isoform X1 [K02620]
- Pik3r2 (125348916): phosphatidylinositol 3-kinase regulatory subunit beta [K02649]
- Pik3r3 (125355095): phosphatidylinositol 3-kinase regulatory subunit gamma [K02649]
- Pik3r1 (125367817): phosphatidylinositol 3-kinase regulatory subunit alpha isoform X1 [K02649]
- Hras (125362333): GTPase HRas isoform X1 [K02833]
- Fzd10 (125347985): frizzled-10 [K02842]
- Fzd9 (125350799): frizzled-9 [K02842]
- Lrp6 (125342918): low density lipoprotein receptor-related protein 5/6 [K03068]
- Lrp5 (125361305): low density lipoprotein receptor-related protein 5/6 [K03068]
- Frat1 (125346207): frequently rearranged in advanced T-cell lymphomas 1 [K03069]
- Gsk3b (125351736): glycogen synthase kinase-3 beta isoform X1 [K03083; EC 2.7.11.26]
- Frat2 (125346206): frequently rearranged in advanced T-cell lymphomas 2 [K03096]
- Sos1 (125356532): son of sevenless homolog 1 isoform X1 [K03099]
- Sos2 (125363420): son of sevenless homolog 2 isoform X1 [K03099]
- Wnt1 (125354832): proto-oncogene Wnt-1 [K03209]
- Polk (125367608): DNA polymerase kappa [K03511; EC 2.7.7.7]
- Egf (125341585): pro-epidermal growth factor isoform X1 [K04357]
- Fgf17 (125339311): fibroblast growth factor 17 isoform X1 [K04358]
- Fgf20 (125339607): fibroblast growth factor 20 [K04358]
- Fgf7 (125340912): fibroblast growth factor 7 [K04358]
- Fgf18 (125341935): fibroblast growth factor 18 [K04358]
- Fgf8 (125342829): fibroblast growth factor 8 isoform X1 [K04358]
- Fgf16 (125343498): fibroblast growth factor 16 [K04358]
- Fgf9 (125348427): fibroblast growth factor 9 [K04358]
- Fgf22 (125348544): fibroblast growth factor 22 isoform X1 [K04358]
- 125353688: fibroblast growth factor [K04358]
- Fgf4 (125361340): fibroblast growth factor 4 [K04358]
- Fgf3 (125362639): fibroblast growth factor 3 [K04358]
- Fgf5 (125364746): fibroblast growth factor 5 [K04358]
- Fgf10 (125367755): fibroblast growth factor 10 [K04358]
- Egfr (125346757): epidermal growth factor receptor isoform X1 [K04361; EC 2.7.10.1]
- Grb2 (125365698): growth factor receptor-bound protein 2 isoform X1 [K04364]
- Braf (125347225): serine/threonine-protein kinase B-raf isoform X1 [K04365; EC 2.7.11.1]
- Raf1 (125358819): RAF proto-oncogene serine/threonine-protein kinase isoform X1 [K04366; EC 2.7.11.1]
- Map2k1 (125340362): dual specificity mitogen-activated protein kinase kinase 1 [K04368; EC 2.7.12.2]
- Map2k2 (125348606): dual specificity mitogen-activated protein kinase kinase 2 [K04369; EC 2.7.12.2]
- Mapk3 (125340801): mitogen-activated protein kinase 3 [K04371; EC 2.7.11.24]
- Mapk1 (125349325): mitogen-activated protein kinase 1 [K04371; EC 2.7.11.24]
- Myc (125360808): myc proto-oncogene protein [K04377]
- Axin2 (125365778): axin-2 [K04385]
- Tgfbr2 (125353128): TGF-beta receptor type-2 isoform X1 [K04388; EC 2.7.11.30]
- Gadd45g (125346769): growth arrest and DNA damage-inducible protein GADD45 gamma [K04402]
- Gadd45b (125348658): growth arrest and DNA damage-inducible protein GADD45 beta [K04402]
- Gadd45a (125355283): growth arrest and DNA damage-inducible protein GADD45 alpha [K04402]
- Tp53 (125365886): cellular tumor antigen p53 [K04451]
- Akt2 (125338979): RAC-beta serine/threonine-protein kinase [K04456; EC 2.7.11.1]
- Akt3 (125359645): RAC-gamma serine/threonine-protein kinase isoform X1 [K04456; EC 2.7.11.1]
- 125363440: RAC serine/threonine-protein kinase [K04456; EC 2.7.11.1]
- Akt1 (125363452): RAC-alpha serine/threonine-protein kinase [K04456; EC 2.7.11.1]
- Tcf7l1 (125356229): transcription factor 7-like 1 [K04490]
- 125345434: LOW QUALITY PROTEIN: transcription factor 7-like 2 [K04491]
- 125345456: LOW QUALITY PROTEIN: transcription factor 7-like 2 [K04491]
- Tcf7l2 (125346046): transcription factor 7-like 2 isoform X1 [K04491]
- Lef1 (125341448): lymphoid enhancer-binding factor 1 isoform X1 [K04492]
- Smad2 (125364233): mothers against decapentaplegic homolog 2 [K04500]
- Smad4 (125364252): mothers against decapentaplegic homolog 4 isoform X1 [K04501]
- Ccnd1 (125362637): G1/S-specific cyclin-D1 [K04503]
- Tgfbr1 (125345915): TGF-beta receptor type-1 isoform X1 [K04674; EC 2.7.11.30]
- 125360741: cyclin-dependent kinase inhibitor 2B [K04685]
- Rps6kb2 (125361319): ribosomal protein S6 kinase beta-2 isoform X1 [K04688; EC 2.7.11.1]
- Rps6kb1 (125366566): ribosomal protein S6 kinase beta-1 isoform X1 [K04688; EC 2.7.11.1]
- Erbb2 (125365164): receptor tyrosine-protein kinase erbB-2 isoform X1 [K05083; EC 2.7.10.1]
- 125345313: fibroblast growth factor receptor 2 [K05093; EC 2.7.10.1]
- Fgfr2 (125345984): fibroblast growth factor receptor 2 isoform X1 [K05093; EC 2.7.10.1]
- Met (125347055): hepatocyte growth factor receptor isoform X1 [K05099; EC 2.7.10.1]
- Hgf (125346953): hepatocyte growth factor isoform X1 [K05460]
- 125346970: ATP-dependent translocase ABCB1-like isoform X1 [K05658; EC 7.6.2.2]
- Cdh1 (125358251): LOW QUALITY PROTEIN: cadherin-1 [K05689]
- Ctnna1 (125340185): catenin alpha-1 isoform X1 [K05691]
- Ctnna3 (125346374): catenin alpha-3 [K05691]
- Ctnna2 (125356242): catenin alpha-2 [K05691]
- Shc1 (125360001): SHC-transforming protein 1 isoform X1 [K06279]
- Rb1 (125348277): retinoblastoma-associated protein isoform X1 [K06618]
- E2f3 (125352980): transcription factor E2F3 isoform X1 [K06620]
- Cdkn1b (125342836): cyclin-dependent kinase inhibitor 1B [K06624]
- Cdkn1a (125352645): cyclin-dependent kinase inhibitor 1 [K06625]
- Ccne1 (125338744): G1/S-specific cyclin-E1 [K06626]
- Ccne2 (125360962): G1/S-specific cyclin-E2 [K06626]
- Cdh17 (125360824): cadherin 17, LI cadherin [K06811]
- Mtor (125354571): serine/threonine-protein kinase mTOR [K07203; EC 2.7.11.1]
- Kras (125342925): GTPase KRas isoform X1 [K07827]
- Nras (125355453): GTPase NRas [K07828]
- Rxra (125350952): LOW QUALITY PROTEIN: retinoic acid receptor RXR-alpha [K08524]
- Rxrb (125352712): retinoic acid receptor RXR-beta isoform X1 [K08525]
- Rxrg (125359173): retinoic acid receptor RXR-gamma isoform X1 [K08526]
- Rarb (125358665): retinoic acid receptor beta [K08528]
- Mlh1 (125353166): DNA mismatch repair protein MLH1 [K08734]
- Araf (125343344): serine/threonine-protein kinase A-Raf [K08845; EC 2.7.11.1]
- Csnk1a1 (125339812): casein kinase 1, alpha [K08957; EC 2.7.11.1]
- 125343119: casein kinase 1, alpha [K08957; EC 2.7.11.1]
- 125357785: casein kinase 1, alpha [K08957; EC 2.7.11.1]
- E2f2 (125354710): transcription factor E2F2 [K09389]
- Gab1 (125341644): GRB2-associated-binding protein 1 isoform X1 [K09593]
- Jup (125365560): junction plakoglobin [K10056]
- Ddb2 (125362234): DNA damage-binding protein 2 isoform X1 [K10140]
- 125345084: telomerase reverse transcriptase [K11126; EC 2.7.7.49]
- 125345087: telomerase reverse transcriptase [K11126; EC 2.7.7.49]
- Shh (125345721): sonic hedgehog [K11988]
- Tgfb1 (125338685): transforming growth factor beta-1 proprotein isoform X1 [K13375]
- Tgfb2 (125359114): transforming growth factor beta-2 proprotein isoform X1 [K13376]
- Tgfb3 (125363309): transforming growth factor beta-3 proprotein [K13377]
- Bak1 (125352692): bcl-2 homologous antagonist/killer [K14021]
- Shc2 (125347922): SHC-transforming protein 2 [K17447]
- Shc3 (125355540): SHC-transforming protein 3 [K17448]
- Shc4 (125340436): SHC-transforming protein 4 [K17449]
- E2f1 (125352360): transcription factor E2F1 [K17454]
- Fgf1 (125339912): fibroblast growth factor 1 [K18496]
- Fgf2 (125341650): fibroblast growth factor 2 [K18497]
- Cdx2 (125347901): homeobox protein CDX-2 isoform X1 [K22234]
- Reg4 (125355487): regenerating islet-derived protein 4 [K22244]
- Fgf21 (125338869): fibroblast growth factor 21 [K22429]
- Fgf19 (125362638): fibroblast growth factor 19 [K22603]
- Smad3 (125341157): mothers against decapentaplegic homolog 3 [K23605]

The pathway described above: Gastric cancer - Perognathus longimembris pacificus (Pacific pocket mouse)
KEGG pathway plop05226
Class: Human Diseases > Cancer: specific types
